L-leucine biosynthesis in Leuconostoc citreum KM20

Class: Amino-acid biosynthesis. Proteins placed by automatic annotation (unreviewed entries).

Sub-pathway: L-leucine from 3-methyl-2-oxobutanoate
Step 4 of 4: branched-chain-amino-acid transaminase (EC 2.6.1.42). Genes: ilvE (LCK_01024, B1MZ99)
  L-isoleucine + 2-oxoglutarate = (S)-3-methyl-2-oxopentanoate + L-glutamate [RHEA:24801]
  L-valine + 2-oxoglutarate = 3-methyl-2-oxobutanoate + L-glutamate [RHEA:24813]
  L-leucine + 2-oxoglutarate = 4-methyl-2-oxopentanoate + L-glutamate [RHEA:18321]
